LPS lipid A biosynthesis in Acinetobacter beijerinckii CIP 110307

Class: Bacterial outer membrane biogenesis. Proteins placed by automatic annotation (unreviewed entries).

Member: glucosamine-1-phosphate N-acetyltransferase (EC 2.3.1.157); UDP-N-acetylglucosamine diphosphorylase (EC 2.7.7.23). Genes: glmU (F933_01726, N9E9Y5)
  alpha-D-glucosamine 1-phosphate + acetyl-CoA = N-acetyl-alpha-D-glucosamine 1-phosphate + CoA + H(+) [RHEA:13725]
  N-acetyl-alpha-D-glucosamine 1-phosphate + UTP + H(+) = UDP-N-acetyl-alpha-D-glucosamine + diphosphate [RHEA:13509]
Member: UDP-3-O-(3-hydroxymyristoyl)glucosamine N-acyltransferase (EC 2.3.1.191). Genes: lpxD (F933_00899, N9EB84)
  a UDP-3-O-[(3R)-3-hydroxyacyl]-alpha-D-glucosamine + a (3R)-hydroxyacyl-[ACP] = a UDP-2-N,3-O-bis[(3R)-3-hydroxyacyl]-alpha-D-glucosamine + holo-[ACP] + H(+) [RHEA:53836]
